Dietary fiber binding in Rattus norvegicus
Subsystem of Rat-GEM, a genome-scale metabolic model of Rattus norvegicus, version 2.1.0. It holds 12 reactions.

reaction | equation | compartment | EC | gene rule | PMID
Binding of Betaglucans with Glycocholate | glycocholate + Beta-Glucans -> Beta Glucan-Glycocholate Complex | extracellular | - | - | 19119839, 19337540, 17251929
Binding of Betaglucans with Taurocholate | taurocholate + Beta-Glucans -> beta glucan-taurocholic acid complex | extracellular | - | - | 19119839, 19337540, 17251929
Binding of Betaglucans with Taurodeoxycholate | taurodeoxycholate + Beta-Glucans -> beta glucan-taurodeoxycholic acid complex | extracellular | - | - | 19119839, 19337540, 17251929
Binding of Guar Gums with Deoxyxholic Acid | 3alpha,12alpha-dihydroxy-5beta-cholanate + Gums -> guar gum-deoxyxholic acid complex | extracellular | - | - | 21611850, 7825524
Binding of Guar Gums with Glycocholate | glycocholate + Gums -> Guar Gum-Glycocholate Complex | extracellular | - | - | 21611850, 7825524
Binding of Guar Gums with Taurocholate | taurocholate + Gums -> guar gum-taurocholic acid complex | extracellular | - | - | 21611850, 7825524
Binding of Pectins with Deoxycholic Acid | 3alpha,12alpha-dihydroxy-5beta-cholanate + H+ + Pectin -> pectin-deoxycholic acid complex | extracellular | - | - | 16925468, 12537466, 9808647
Binding of Pectins with Glycocholate | glycocholate + H+ + Pectin -> Pectin-Glycocholate Complex | extracellular | - | - | 16925468, 12537466, 9808647
Binding of Pectins with Taurocholate | H+ + taurocholate + Pectin -> pectin-taurocholic acid complex | extracellular | - | - | 16925468, 12537466, 9808647
Binding of Psyllium with Glycocholate | glycocholate + Psyllium -> psillium-glycocholic acid complex | extracellular | - | - | -
Binding of Psyllium with Taurocholate | taurocholate + Psyllium -> psyllium-taurocholic acid complex | extracellular | - | - | -
Binding of Psyllium with Taurodeoxycholate | taurodeoxycholate + Psyllium -> psyllium-taurodeoxycholic acid complex | extracellular | - | - | -